Protein lipoylation via endogenous pathway in Fuscovulum blasticum DSM 2131

Class: Protein modification. Proteins placed by automatic annotation (unreviewed entries).

Sub-pathway: protein N(6)-(lipoyl)lysine from octanoyl-[acyl-carrier-protein]
Step 1 of 2: lipoyl(octanoyl) transferase (EC 2.3.1.181). Genes: lipB (C5F44_02935, A0A2T4JE14)
  octanoyl-[ACP] + L-lysyl-[protein] = N(6)-octanoyl-L-lysyl-[protein] + holo-[ACP] + H(+) [RHEA:17665]
Step 2 of 2: lipoyl synthase (EC 2.8.1.8). Genes: lipA (C5F44_06525, A0A2T4JAK8)
  [[Fe-S] cluster scaffold protein carrying a second [4Fe-4S](2+) cluster] + N(6)-octanoyl-L-lysyl-[protein] + 2 oxidized [2Fe-2S]-[ferredoxin] + 2 S-adenosyl-L-methionine + 4 H(+) = [[Fe-S] cluster scaffold protein] + N(6)-[(R)-dihydrolipoyl]-L-lysyl-[protein] + 4 Fe(3+) + 2 hydrogen sulfide + 2 5'-deoxyadenosine + 2 L-methionine + 2 reduced [2Fe-2S]-[ferredoxin] [RHEA:16585]
